Organism: Nonomuraea maritima. Proteins placed by automatic annotation (unreviewed entries).

Sub-pathway: GMP from XMP (L-Gln route)
Step 1 of 1: GMP synthase (glutamine-hydrolyzing) (EC 6.3.5.2). Genes: guaA (SAMN05421874_11893, A0A1G9IL82)
  XMP + L-glutamine + ATP + H2O = GMP + L-glutamate + AMP + diphosphate + 2 H(+) [RHEA:11680]

Pathway: GMP biosynthesis (purine metabolism) in Nonomuraea maritima.
